Exopolysaccharide biosynthesis - Baekduia alba
KEGG pathway bala00543
Organism: Baekduia alba (Prokaryotes > Bacteria > Actinomycetota > Baekduia)
Derived from the reference map by orthology, which does not show that the pathway is active here.
Class: Metabolism > Glycan biosynthesis and metabolism

Genes:
- DSM104299_05716: hypothetical protein [K03819; EC 2.3.1.-]
- wecA (DSM104299_01428): Undecaprenyl-phosphate alpha-N-acetylglucosaminyl 1-phosphate transferase [K02851; EC 2.7.8.33, 2.7.8.35]
- cysE (DSM104299_02570): Serine acetyltransferase [K00640; EC 2.3.1.30]
